Complex: Large ribosomal subunit subcomplex 3
Organism: Homo sapiens
Complex Portal accession: CPX-26311

Components:
1. RPL13A (Large ribosomal subunit protein uL13, UniProt P40429)
2. RPL27A (Large ribosomal subunit protein uL15, UniProt P46776)
3. RPL7A (Large ribosomal subunit protein eL8, UniProt P62424)
4. RPL19 (Large ribosomal subunit protein eL19, UniProt P84098)

Evidence: machine learning method evidence used in automatic assertion (ECO:0008004)
References: PMID 34819669